A KEGG organism pathway
Organism: Promethearchaeum syntrophicum (Prokaryotes > Archaea > Promethearchaeota > Promethearchaeum)
Projected from a reference pathway through KEGG orthologs, so not all of it need apply to this organism.

Reaction sequence 1
Step 1: D-Glucose 1-phosphate => dTDP-glucose. dTTP + D-Glucose 1-phosphate <=> Diphosphate + dTDP-glucose (R02328, EC 2.7.7.24). Catalysed by glucose-1-phosphate thymidylyltransferase: glmU_1 (DSAG12_01153), aglF_2 (DSAG12_01835); UDP-N-acetylglucosamine diphosphorylase / glucose-1-phosphate thymidylyltransferase / UDP-N-acetylgalactosamine diphosphorylase / glucosamine-1-phosphate N-acetyltransferase / galactosamine-1-phosphate N-acetyltransferase: glmU_4 (DSAG12_02719).
Step 2: dTDP-glucose => dTDP-4-oxo-6-deoxy-D-glucose. dTDP-glucose <=> dTDP-4-oxo-6-deoxy-D-glucose + H2O (R06513, EC 4.2.1.46). Catalysed by dTDP-glucose 4,6-dehydratase: DSAG12_01837, DSAG12_01876.
Step 3: dTDP-4-oxo-6-deoxy-D-glucose <=> dTDP-4-dehydro-beta-L-rhamnose (R06514, EC 5.1.3.13). Catalysed by dTDP-4-dehydrorhamnose 3,5-epimerase: rmlC (DSAG12_01834).
Step 4: dTDP-4-dehydro-beta-L-rhamnose => dTDP-L-rhamnose. dTDP-L-rhamnose + NADP+ <=> dTDP-4-dehydro-beta-L-rhamnose + NADPH + H+ (R02777, EC 1.1.1.133). Catalysed by dTDP-4-dehydrorhamnose reductase: DSAG12_01836.

The pathway described above: Polyketide sugar unit biosynthesis - Promethearchaeum syntrophicum
KEGG pathway psyt00523
Class: Metabolism > Metabolism of terpenoids and polyketides

Modules complete in this genome
dTDP-L-Rha biosynthesis, Glc-1P => dTDP-L-Rha (M00793)
